Organism: Arabidopsis thaliana
Source: MapMan bin assignment (MapMan store resource 532)

5'-end (20):
- AT1G20220 (Alba DNA/RNA-binding protein)
- AT1G30545 (S-adenosyl-L-methionine-dependent methyltransferase superfamily protein)
- AT1G30550 (S-adenosyl-L-methionine-dependent methyltransferase superfamily protein)
- AT1G45231 (S-adenosyl-L-methionine-dependent methyltransferases superfamily protein)
- AT1G76010 (Alba DNA/RNA-binding protein)
- AT3G09100 (mRNA capping enzyme family protein)
- AT3G20650 (mRNA capping enzyme family protein)
- AT3G52210 (S-adenosyl-L-methionine-dependent methyltransferases superfamily protein)
- AT4G01790 (Ribosomal protein L7Ae/L30e/S12e/Gadd45 family protein)
- AT5G01290 (mRNA capping enzyme family protein)
- AT5G28210 (mRNA capping enzyme family protein)
- AT5G41270 (RNase P Rpr2/Rpp21 subunit domain protein)
- AT5G60430 (antiporter/ drug transporter)
- EMB1687 (ribonuclease P family protein / Rpp14 family protein)
- GAF1 (Polymerase/histidinol phosphatase-like protein)
- POP1 (ribonuclease Ps)
- POP4 (ribonuclease P family protein)
- PRORP1 (proteinaceous RNase P 1)
- PRORP2 (proteinaceous RNase P 2)
- PRORP3 (proteinaceous RNase P 3)

MRNA polyadenylation (34):
- AT1G13190 (RNA-binding (RRM/RBD/RNP motifs) family protein)
- AT1G27570 (phosphatidylinositol 3- and 4-kinase family protein)
- AT1G27595 (symplekin)
- AT1G66500 (Pre-mRNA cleavage complex II)
- AT1G73820 (Ssu72-like family protein)
- AT2G36480 (pre-mRNA cleavage complex 2 Pcf11-like protein)
- AT4G17410 (DWNN domain, a CCHC-type zinc finger)
- AT4G25550 (Cleavage/polyadenylation specificity factor, 25kDa subunit)
- AT5G10350 (RNA-binding (RRM/RBD/RNP motifs) family protein)
- AT5G43620 (Pre-mRNA cleavage complex II)
- AT5G47430 (DWNN domain, a CCHC-type zinc finger)
- AT5G55670 (RNA-binding (RRM/RBD/RNP motifs) family protein)
- AT5G60940 (Transducin/WD40 repeat-like superfamily protein)
- AT5G65260 (RNA-binding (RRM/RBD/RNP motifs) family protein)
- CFIM-25 (homolog of CFIM-25)
- CLPS3 (CLP-similar protein 3)
- CLPS5 (CLP1-similar protein 5)
- CPSF100 (cleavage and polyadenylation specificity factor 100)
- CPSF160 (cleavage and polyadenylation specificity factor 160)
- CPSF30 (cleavage and polyadenylation specificity factor 30)
- CPSF73-I (cleavage and polyadenylation specificity factor 73-I)
- CPSF73-II (cleavage and polyadenylation specificity factor 73 kDa subunit-II)
- CSTF64 (cleavage stimulating factor 64)
- CSTF77 (Tetratricopeptide repeat (TPR)-like superfamily protein)
- ESP1 (hydroxyproline-rich glycoprotein family protein)
- ESP4 (HEAT repeat-containing protein)
- FIP1[V] (FIP1[V]-like protein)
- FY (Transducin/WD40 repeat-like superfamily protein)
- nPAP (nuclear poly(a) polymerase)
- PABN1 (polyadenylate-binding protein 1)
- PAPS1 (poly(A) polymerase 1)
- PAPS2 (poly(A) polymerase 2)
- PAPS3 (poly(A) polymerase 3)
- PCFS4 (PCF11P-similar protein 4)

SnRNA maturation (5):
AT3G07530, CPSF73-I, EMB1895, emb2739, SIEL

TRNA maturation (77):
- AT1G34150 (Pseudouridine synthase family protein)
- AT1G22270 (Trm112p-like protein)
- AT5G60590 (DHBP synthase RibB-like alpha/beta domain-containing protein)
- AT5G14460 (Pseudouridine synthase family protein)
- AT3G19440 (Pseudouridine synthase family protein)
- AT1G36310 (S-adenosyl-L-methionine-dependent methyltransferases superfamily protein)
- TRM82 (Transducin/WD40 repeat-like superfamily protein)
- AT5G47970 (Aldolase-type TIM barrel family protein)
- AT1G20410 (Pseudouridine synthase family protein)
- AT1G01760 (denosine deaminases acting on tRNA)
- AT1G10490 (GNAT acetyltransferase (DUF699))
- AT2G28450 (zinc finger (CCCH-type) family protein)
- CPZ (Metallo-hydrolase/oxidoreductase superfamily protein)
- AT1G08120 (TP53-regulating kinase-like protein)
- AT3G21300 (RNA methyltransferase family protein)
- AT1G72090 (Methylthiotransferase)
- GCP1 (glycoprotease 1)
- AT3G61113 (Ubiquitin related modifier 1)
- AT3G56330 (N2,N2-dimethylguanosine tRNA methyltransferase)
- EMB2820 (Cytidine/deoxycytidylate deaminase family protein)
- AT1G56345 (Pseudouridine synthase family protein)
- TRZ4 (tRNAse Z4)
- AT5G51140 (Pseudouridine synthase family protein)
- TRZ3 (tRNAse Z3)
- AT4G35910 (Adenine nucleotide alpha hydrolases-like superfamily protein)
- AT2G22400 (S-adenosyl-L-methionine-dependent methyltransferases superfamily protein)
- AT5G53045 (transcription factor)
- AT5G15810 (tRNA (guanine(26)-N(2))-dimethyltransferase)
- emb2191 (Cytidine/deoxycytidylate deaminase family protein)
- AT2G31580 (tRNAHis guanylyltransferase)
- AT3G01920 (DHBP synthase RibB-like alpha/beta domain-containing protein)
- AT3G04820 (Pseudouridine synthase family protein)
- AT3G57940 (GNAT acetyltransferase (DUF699))
- AT5G24840 (tRNA (guanine-N-7) methyltransferase)
- AT3G49640 (Aldolase-type TIM barrel family protein)
- AT3G02320 (N2,N2-dimethylguanosine tRNA methyltransferase)
- AT4G17610 (tRNA/rRNA methyltransferase (SpoU) family protein)
- AT2G45730 (eukaryotic initiation factor 3 gamma subunit family protein)
- AT3G63510 (FMN-linked oxidoreductases superfamily protein)
- AT2G32320 (tRNAHis guanylyltransferase)
- AT4G01860 (Transducin family protein / WD-40 repeat family protein)
- AT3G56120 (S-adenosyl-L-methionine-dependent methyltransferases superfamily protein)
- AT2G41750 (DTW domain-containing protein)
- AT1G76170 (2-thiocytidine tRNA biosynthesis protein, TtcA)
- AT5G26110 (Protein kinase superfamily protein)
- AT3G52260 (Pseudouridine synthase family protein)
- TRM11
- TRM10
- AT4G27340 (Met-10+ like family protein)
- AT1G20370 (Pseudouridine synthase family protein)
- AT2G30320 (Pseudouridine synthase family protein)
- RDH2 (rhodanese homologue 2)
- AT1G76120 (Pseudouridine synthase family protein)
- MST1 (mercaptopyruvate sulfurtransferase 1)
- AT5G12410 (THUMP domain-containing protein)
- AT1G78190 (Trm112p-like protein)
- AT4G22720 (Actin-like ATPase superfamily protein)
- AT5G35400 (Pseudouridine synthase family protein)
- AT2G45695 (Ubiquitin related modifier 1)
- AT1G76050 (Pseudouridine synthase family protein)
- AT5G14600 (S-adenosyl-L-methionine-dependent methyltransferases superfamily protein)
- TRZ1 (tRNAse Z1)
- AT4G28020 (tRNA-thr(GGU) m(6)t(6)A37 methyltransferase)
- AT4G34412 (EKC/KEOPS complex subunit tprkb-like protein)
- AT4G01880 (methyltransferase)
- AT5G54880 (DTW domain-containing protein)
- ROL5 (repressor of lrx1)
- AT5G67220 (FMN-linked oxidoreductases superfamily protein)
- AT3G06950 (Pseudouridine synthase family protein)
- AT2G26200 (S-adenosyl-L-methionine-dependent methyltransferases superfamily protein)
- AT3G55160 (thyroid adenoma-associated-like protein)
- AT1G09800 (Pseudouridine synthase family protein)
- AT1G78910 (Pseudouridine synthase family protein)
- AT4G40000 (S-adenosyl-L-methionine-dependent methyltransferases superfamily protein)
- AT4G38890 (FMN-linked oxidoreductases superfamily protein)
- CNX5 (co-factor for nitrate, reductase and xanthine dehydrogenase 5)
- AT5G01230 (S-adenosyl-L-methionine-dependent methyltransferases superfamily protein)

MRNA methylation (22):
- AT5G01160 (RING/U-box superfamily protein)
- ECT2 (evolutionarily conserved C-terminal region 2)
- AT4G04880 (adenosine/AMP deaminase family protein)
- AT2G48080 (oxidoreductase, 2OG-Fe(II) oxygenase family protein)
- ECT5 (evolutionarily conserved C-terminal region 5)
- AT1G48980 (2-oxoglutarate (2OG) and Fe(II)-dependent oxygenase superfamily protein)
- AT4G02940 (oxidoreductase, 2OG-Fe(II) oxygenase family protein)
- ECT8 (evolutionarily conserved C-terminal region 8)
- ECT6 (evolutionarily conserved C-terminal region 6)
- ECT9 (evolutionarily conserved C-terminal region 9)
- MTA (mRNAadenosine methylase)
- FIP37 (FKBP12 interacting protein 37)
- AT4G36090 (oxidoreductase, 2OG-Fe(II) oxygenase family protein)
- ECT7 (evolutionarily conserved C-terminal region 7)
- ECT10 (evolutionarily conserved C-terminal region 10)
- ECT11 (evolutionarily conserved C-terminal region 11)
- AT2G17970 (2-oxoglutarate (2OG) and Fe(II)-dependent oxygenase superfamily protein)
- EMB2016 (embryo defective 2016)
- ECT1 (evolutionarily conserved C-terminal region 1)
- EMB1691 (Methyltransferase MT-A70 family protein)
- ECT4 (evolutionarily conserved C-terminal region 4)
- ECT3 (evolutionarily conserved C-terminal region 3)

MapMan bin: RNA processing > RNA modification
Identifier: 16.2
Parent bin: RNA processing
Child terms with annotated genes: RNA processing > RNA modification > RNA 5'-end processing (20); RNA processing > RNA modification > mRNA polyadenylation (34); RNA processing > RNA modification > snRNA maturation (5); RNA processing > RNA modification > tRNA maturation (77); RNA processing > RNA modification > mRNA methylation (22)
